Ribosome - Phenylobacterium parvum
KEGG pathway phb03010
Organism: Phenylobacterium parvum (Prokaryotes > Bacteria > Alphaproteobacteria > Phenylobacterium)
Derived from the reference map by orthology, which does not show that the pathway is active here.
Only part of this genome's gene assignments is listed here.
Class: Genetic Information Processing > Translation

## Genes
- rrf (HYN04_09015): 5S ribosomal RNA [K01985]
- HYN04_05365: 50S ribosomal protein L1 [K02863]
- rplK (HYN04_05360): large subunit ribosomal protein L11 [K02867]
- HYN04_06325: 50S ribosomal protein L13 [K02871]
- HYN04_05465: 50S ribosomal protein L16 [K02878]
- rplU (HYN04_00995): large subunit ribosomal protein L21 [K02888]
- HYN04_03380: 50S ribosomal protein L25 [K02897]
- HYN04_02865: 50S ribosomal protein L28 [K02902]
- rpmG (HYN04_05145): large subunit ribosomal protein L33 [K02913]
- HYN04_05505: 50S ribosomal protein L6 [K02933]
- rpsR (HYN04_05980): small subunit ribosomal protein S18 [K02963]
- rpsB (HYN04_06995): small subunit ribosomal protein S2 [K02967]
- rpsU (HYN04_10725): small subunit ribosomal protein S21 [K02970]
- HYN04_04705: 30S ribosomal protein S4 [K02986]
- HYN04_05515: 30S ribosomal protein S5 [K02988]
